Organism: Lonicera japonica
Source: MapMan bin assignment (PLAZA 5.0)

Genes assigned to this bin (2):
- Lj1C108G11
- Lj2A1108G29

MapMan bin: Protein translocation > mitochondrion > outer mitochondrion membrane TOM translocation system > component Tom40
Identifier: 23.2.1.6
Parent bin: Protein translocation > mitochondrion > outer mitochondrion membrane TOM translocation system
